# Integrated stress response (ISR) signaling pathway - Methylotenera mobilis
KEGG pathway mmb04156
Organism: Methylotenera mobilis (Prokaryotes > Bacteria > Betaproteobacteria > Methylotenera)
Projected from a reference pathway through KEGG orthologs, so not all of it need apply to this organism.
Class: Cellular Processes > Cell growth and death

Genes:
  Mmol_1619: heat shock protein Hsp90 [K04079]
  Mmol_R0018: tRNA-Met [K14230]
  Mmol_R0049: tRNA-Met [K14230]
  Mmol_R0054: tRNA-Met [K14230]
  Mmol_1738: chaperone protein DnaK [K04043]
  Mmol_0428: chaperonin GroEL [K04077; EC 5.6.1.7]
